Protein lipoylation via exogenous pathway in Habropoda laboriosa

Class: Protein modification. Proteins placed by automatic annotation (unreviewed entries).

Other members. Genes: WH47_01153 (A0A0L7QZ01)
